PpGpp biosynthesis in Acinetobacter rongchengensis

Class: Purine metabolism. Proteins placed by automatic annotation (unreviewed entries).

Sub-pathway: ppGpp from GDP
Step 1 of 1: guanosine-3',5'-bis(diphosphate) 3'-diphosphatase (EC 3.1.7.2). Genes: D7V20_09030 (A0A3A8F6S7)
  guanosine 3',5'-bis(diphosphate) + H2O = GDP + diphosphate + H(+) [RHEA:14253]
